Myo-inositol biosynthesis in Haliaeetus albicilla

Class: Polyol metabolism. Proteins placed by automatic annotation (unreviewed entries).

Sub-pathway: myo-inositol from D-glucose 6-phosphate
Step 1 of 2: inositol-3-phosphate synthase (EC 5.5.1.4). Genes: Isyna1a (HALALB_R15678, A0A7K7NBN4)
  D-glucose 6-phosphate = 1D-myo-inositol 3-phosphate [RHEA:10716]
Step 2 of 2: inositol-phosphate phosphatase (EC 3.1.3.25). Genes: Impa2 (HALALB_R08394, A0A091PS77)
  a myo-inositol phosphate + H2O = myo-inositol + phosphate [RHEA:24056]

Not placed at a step:
Other members. Genes: Impa1_1 (HALALB_R09786, A0A7K7N139)
